A KEGG organism pathway
Organism: Natronobacterium gregoryi (Prokaryotes > Archaea > Methanobacteriota > Natronobacterium)
Derived from the reference map by orthology, which does not show that the pathway is active here.

Reactions
  2,4-Diamino-6-nitrotoluene <=> 2,4-Diamino-6-hydroxylaminotoluene (R08034, EC 1.12.99.6, 1.2.7.1). Catalysed by pyruvate ferredoxin oxidoreductase alpha subunit: Natgr_3239; pyruvate ferredoxin oxidoreductase beta subunit: Natgr_3238; hydrogenase small subunit: Natgr_2158; uptake hydrogenase large subunit: Natgr_2159.

This pathway is Nitrotoluene degradation - Natronobacterium gregoryi.
KEGG pathway nge00633
Class: Metabolism > Xenobiotics biodegradation and metabolism
